MapMan bin: Protein homeostasis > proteolysis > cysteine-type peptidase activities > C1-class protease (Papain)
Species: Oryza sativa ssp. japonica
Database: MapMan bin assignment (PLAZA 5.0)
Identifier: 19.4.1.1
Parent bin: Protein homeostasis > proteolysis > cysteine-type peptidase activities

Genes assigned to this bin (21):
- LOC107275306 (senescence-specific cysteine protease SAG39-like)
- LOC107276017 (senescence-specific cysteine protease SAG39)
- LOC4323845 (cysteine protease XCP2)
- LOC4324982 (cysteine proteinase EP-B 1)
- LOC4325325 (senescence-specific cysteine protease SAG39)
- LOC4329339 (cysteine proteinase 1)
- LOC4330517 (cysteine protease XCP2)
- LOC4335170 (senescence-specific cysteine protease SAG39)
- LOC4335455 (cysteine proteinase 1)
- LOC4337223 (oryzain alpha chain-like)
- LOC4337351 (oryzain beta chain-like)
- LOC4337353 (cysteine protease 1-like)
- LOC4337582 (cysteine protease XCP2)
- LOC4339265 (low-temperature-induced cysteine proteinase)
- LOC4341383 (senescence-specific cysteine protease SAG39-like)
- LOC4343231 (probable cysteine protease RD19D)
- LOC4346292 (KDEL-tailed cysteine endopeptidase CEP1)
- LOC4347180 (oryzain gamma chain-like)
- LOC4347462 (senescence-specific cysteine protease SAG12)
- LOC4350216 (cysteine endopeptidase RepA-like)
- LOC4351963 (senescence-specific cysteine protease SAG39)
